A KEGG organism pathway
Organism: Alternaria dauci (Eukaryotes > Fungi > Ascomycetes > Dothideomycetes)
Genes are placed on KEGG's reference pathway by orthology. The organism may not use every step.

Genes
  ACET3X_001216 (96081538): beta-N-acetylhexosaminidase [K01207; EC 3.2.1.52]

This pathway is beta-Lactam resistance - Alternaria dauci.
KEGG pathway adac01501
Class: Human Diseases > Drug resistance: antimicrobial
